EMBL GEMs Catenovulum agarivorans YM01: Tyrosine, Tryptophan, and Phenylalanine Metabolism
Organism: Catenovulum agarivorans YM01
21 reactions and 22 genes.
The model file names no subsystems; reactions are grouped by the subsystem or pathway that their identifiers have in BiGG, VMH, KEGG or MetaCyc, so a group may be only a fragment of its pathway.

- D-Erythrose 4-phosphate + H2O + Phosphoenolpyruvate -> 2-Dehydro-3-deoxy-D-arabino-heptonate 7-phosphate + Phosphate in the cytosol. 3-deoxy-D-arabino-heptulosonate 7-phosphate synthetase (EC 2.5.1.54), encoded by WP_016955836.1 or WP_016957822.1.
- 2-Dehydro-3-deoxy-D-arabino-heptonate 7-phosphate -> 3-Dehydroquinate + Phosphate in the cytosol. 3-dehydroquinate synthase (EC 4.2.3.4), encoded by WP_016956915.1.
- 3-Dehydroquinate -> 3-Dehydroshikimate + H2O in the cytosol. 3-dehydroquinate dehydratase, irreversible (EC 4.2.1.10), encoded by WP_026016833.1.
- 3-Dehydroshikimate + H+ + NADPH <-> NADP+ + Shikimate in the cytosol. Shikimate dehydrogenase (EC 1.1.1.282), encoded by WP_016957023.1.
- ATP + Shikimate -> ADP + H+ + Shikimate 5-phosphate in the cytosol. Shikimate kinase (EC 2.7.1.71), encoded by WP_026016891.1.
- Phosphoenolpyruvate + Shikimate 5-phosphate <-> 5-O-(1-Carboxyvinyl)-3-phosphoshikimate + Phosphate in the cytosol. 3-phosphoshikimate 1-carboxyvinyltransferase (EC 2.5.1.19), encoded by WP_016955462.1.
- 5-O-(1-Carboxyvinyl)-3-phosphoshikimate -> Chorismate + Phosphate in the cytosol. Chorismate synthase (EC 4.2.3.5), encoded by WP_016954200.1.
- Chorismate + L-Glutamine -> Anthranilate + L-Glutamate + H+ + Pyruvate in the cytosol. Anthranilate synthase (EC 4.1.3.27), encoded by WP_016956665.1 or (WP_016957649.1 and WP_016957651.1).
- Anthranilate + 5-Phospho-alpha-D-ribose 1-diphosphate -> Diphosphate + N-(5-Phospho-D-ribosyl)anthranilate in the cytosol. Anthranilate phosphoribosyltransferase (EC 2.4.2.18), encoded by WP_016955423.1 or WP_016957651.1.
- N-(5-Phospho-D-ribosyl)anthranilate -> 1-(2-Carboxyphenylamino)-1-deoxy-D-ribulose 5-phosphate in the cytosol. Phosphoribosylanthranilate isomerase (irreversible) (EC 5.3.1.24), encoded by WP_016957652.1.
- 1-(2-Carboxyphenylamino)-1-deoxy-D-ribulose 5-phosphate + H+ -> C'-(3-Indolyl)-glycerol 3-phosphate + CO2 + H2O in the cytosol. Indole-3-glycerol-phosphate synthase (EC 4.1.1.48), encoded by WP_016957652.1.
- C'-(3-Indolyl)-glycerol 3-phosphate + L-Serine -> Glyceraldehyde 3-phosphate + H2O + L-Tryptophan in the cytosol. Tryptophan synthase (indoleglycerol phosphate) (EC 4.2.1.20), encoded by WP_016957653.1 and WP_016957654.1.
- C'-(3-Indolyl)-glycerol 3-phosphate -> Glyceraldehyde 3-phosphate + Indole in the cytosol. Tryptophan synthase (indoleglycerol phosphate) (EC 4.2.1.20), encoded by WP_016957653.1 and WP_016957654.1.
- Indole + L-Serine -> H2O + L-Tryptophan in the cytosol. Tryptophan synthase (indole) (EC 4.2.1.20), encoded by WP_016957653.1 and WP_016957654.1.
- 2-Oxoglutarate + L-Phenylalanine <-> L-Glutamate + Phenylpyruvate in the cytosol. Phenylalanine transaminase (EC 2.6.1.9), encoded by WP_016953905.1 or WP_016954591.1 or WP_016956013.1 or WP_016957396.1.
- 2-Oxoglutarate + L-Tyrosine <-> 3-(4-Hydroxyphenyl)pyruvate + L-Glutamate in the cytosol. Tyrosine transaminase (EC 2.6.1.1, 2.6.1.5, 2.6.1.57), encoded by WP_016953905.1 or WP_016956013.1 or WP_016957396.1.
- CoA + Phenylpyruvate + Ferredoxin (oxidized form 4:2) <-> CO2 + H+ + Phenylacetyl-CoA + Ferredoxin (reduced form 4:2) in the cytosol. Indolepyruvate ferredoxin oxidoreductase (phenylpyvurate), no gene assigned.
- Chorismate -> Prephenate in the cytosol. Chorismate mutase (EC 5.4.99.5), encoded by WP_016954780.1 or WP_016957823.1.
- NAD+ + Prephenate -> 3-(4-Hydroxyphenyl)pyruvate + CO2 + NADH in the cytosol. Prephenate dehydrogenase (EC 1.3.1.12), encoded by WP_016957823.1.
- H+ + Prephenate -> CO2 + H2O + Phenylpyruvate in the cytosol. Prephenate dehydratase (EC 4.2.1.91), encoded by WP_016954780.1.
- H+ + Indolepyruvate <-> CO2 + Indole 3 acetaldehyde in the cytosol. Indole 3 pyruvate decarboxylase (EC 4.1.1.74), encoded by WP_016956061.1.

Genes: WP_016955423.1, WP_016957651.1, WP_016956665.1, WP_016957649.1, WP_016954780.1, WP_016957823.1, WP_016954200.1, WP_016955836.1, WP_016957822.1, WP_016956915.1, WP_026016833.1, WP_016957652.1, WP_016956061.1, WP_016953905.1, WP_016954591.1, WP_016956013.1, WP_016957396.1, WP_016955462.1, WP_016957023.1, WP_026016891.1, WP_016957653.1, WP_016957654.1